Membrane Lipid Metabolism in Marinobacter segnicrescens CGMCC 1 6489
Subsystem of EMBL GEMs Marinobacter segnicrescens CGMCC 1 6489, a genome-scale metabolic model of Marinobacter segnicrescens CGMCC 1 6489. It holds 51 reactions and 42 genes.
The model file names no subsystems; reactions are grouped by the subsystem or pathway that their identifiers have in BiGG, VMH, KEGG or MetaCyc, so a group may be only a fragment of its pathway.

reaction | equation | compartment | EC | gene rule | PMID
Acyl-CoA dehydrogenase (butanoyl-CoA) | Butanoyl-CoA + FAD <=> Crotonoyl-CoA + FADH2 | cytosol | 1.3.99.3 | WP_091848913.1 or WP_091849132.1 or WP_091851539.1 or WP_091852155.1 or WP_091853078.1 or WP_091853107.1 or WP_091853287.1 or WP_091854672.1 or WP_091855277.1 | -
3-hydroxyacyl-CoA dehydratase (3-hydroxybutanoyl-CoA) | (S)-3-Hydroxybutanoyl-CoA <=> Crotonoyl-CoA + H2O | cytosol | 4.2.1.55 | WP_091848254.1 or WP_091848852.1 or WP_091848886.1 or WP_091848915.1 or WP_091848960.1 or WP_091850990.1 or WP_091851536.1 or WP_091851548.1 or WP_091852182.1 or WP_091854827.1 or WP_091855208.1 | -
Acyl-CoA dehydrogenase (hexanoyl-CoA) | FAD + Hexanoyl-CoA (n-C6:0CoA) <=> FADH2 + Trans-Hex-2-enoyl-CoA | cytosol | 1.3.99.3 | WP_091848913.1 or WP_091849132.1 or WP_091851539.1 or WP_091852155.1 or WP_091853078.1 or WP_091853107.1 or WP_091853287.1 or WP_091854672.1 or WP_091855277.1 | -
3-hydroxyacyl-CoA dehydratase (3-hydroxyhexanoyl-CoA) | (S)-3-Hydroxyhexanoyl-CoA <=> H2O + Trans-Hex-2-enoyl-CoA | cytosol | 4.2.1.74 | WP_091848254.1 or WP_091848852.1 or WP_091848886.1 or WP_091848960.1 or WP_091850990.1 or WP_091851529.1 or WP_091851536.1 or WP_091851548.1 or WP_091852182.1 or WP_091854827.1 or WP_091855208.1 | -
Acyl-CoA dehydrogenase (octanoyl-CoA) | FAD + Octanoyl-CoA (n-C8:0CoA) <=> FADH2 + Trans-Oct-2-enoyl-CoA | cytosol | 1.3.99.3 | WP_091848913.1 or WP_091849132.1 or WP_091852155.1 or WP_091853078.1 or WP_091853107.1 or WP_091853287.1 or WP_091854672.1 or WP_091855277.1 | -
3-hydroxyacyl-CoA dehydratase (3-hydroxyoctanoyl-CoA) | (S)-3-Hydroxyoctanoyl-CoA <=> H2O + Trans-Oct-2-enoyl-CoA | cytosol | 4.2.1.74 | WP_091848254.1 or WP_091848852.1 or WP_091848886.1 or WP_091848960.1 or WP_091850990.1 or WP_091851529.1 or WP_091851536.1 or WP_091851548.1 or WP_091852182.1 or WP_091854827.1 or WP_091855208.1 | -
Acyl-CoA dehydrogenase (dodecanoyl-CoA) | Dodecanoyl-CoA (n-C12:0CoA) + FAD => Trans-Dodec-2-enoyl-CoA + FADH2 | cytosol | 1.3.99.3 | WP_091848913.1 or WP_091849132.1 or WP_091852155.1 or WP_091853078.1 or WP_091853107.1 or WP_091853287.1 or WP_091854672.1 or WP_091855277.1 | -
3-hydroxyacyl-CoA dehydratase (3-hydroxydodecanoyl-CoA) | (S)-3-Hydroxydodecanoyl-CoA <=> Trans-Dodec-2-enoyl-CoA + H2O | cytosol | 4.2.1.74 | WP_091848254.1 or WP_091848852.1 or WP_091848886.1 or WP_091848960.1 or WP_091850990.1 or WP_091851536.1 or WP_091851548.1 or WP_091852182.1 or WP_091854827.1 or WP_091855208.1 | -
Acyl-CoA dehydrogenase (tetradecanoyl-CoA) | FAD + Tetradecanoyl-CoA (n-C14:0CoA) <=> FADH2 + Trans-Tetradec-2-enoyl-CoA | cytosol | 1.3.99.3 | WP_091848913.1 or WP_091849132.1 or WP_091852155.1 or WP_091853078.1 or WP_091853107.1 or WP_091853287.1 or WP_091854672.1 or WP_091855277.1 | -
3-cis-2-trans-enoyl-CoA isomerase | Tetradecenoyl-CoA (n-C14:1CoA) <=> Trans-Tetradec-2-enoyl-CoA | cytosol | 5.3.3.8 | WP_091848852.1 or WP_091848960.1 or WP_091850990.1 or WP_091851536.1 or WP_091851589.1 or WP_091854827.1 or WP_091855208.1 | -
3-hydroxyacyl-CoA dehydratase (3-hydroxytetradecanoyl-CoA) | (S)-3-Hydroxytetradecanoyl-CoA <=> H2O + Trans-Tetradec-2-enoyl-CoA | cytosol | 4.2.1.74 | WP_091848254.1 or WP_091848852.1 or WP_091848886.1 or WP_091848960.1 or WP_091850990.1 or WP_091851529.1 or WP_091851536.1 or WP_091851548.1 or WP_091852182.1 or WP_091854827.1 or WP_091855208.1 | -
Acyl-CoA dehydrogenase (octadecanoyl-CoA) | FAD + Stearoyl-CoA (n-C18:0CoA) <=> FADH2 + Trans-Octadec-2-enoyl-CoA | cytosol | - | WP_091848913.1 or WP_091849132.1 or WP_091852155.1 or WP_091853078.1 or WP_091853107.1 or WP_091853287.1 or WP_091854672.1 or WP_091855277.1 | -
3-cis-2-trans-enoyl-CoA isomerase | Octadecenoyl-CoA (n-C18:1CoA) <=> Trans-Octadec-2-enoyl-CoA | cytosol | 5.3.3.8 | WP_091848852.1 or WP_091848960.1 or WP_091850990.1 or WP_091851536.1 or WP_091851589.1 or WP_091854827.1 or WP_091855208.1 | -
3-hydroxyacyl-CoA dehydratase (3-hydroxyoctadecanoyl-CoA) | (S)-3-Hydroxyoctadecanoyl-CoA <=> H2O + Trans-Octadec-2-enoyl-CoA | cytosol | 4.2.1.134 | WP_091848852.1 or WP_091848886.1 or WP_091848960.1 or WP_091850990.1 or WP_091851536.1 or WP_091852182.1 or WP_091854827.1 or WP_091855208.1 | -
3-cis-2-trans-enoyl-CoA isomerase | Hexadecenoyl-CoA (n-C16:1CoA) <=> Trans-Hexadec-2-enoyl-CoA | cytosol | 5.3.3.8 | WP_091848852.1 or WP_091848960.1 or WP_091850990.1 or WP_091851536.1 or WP_091851589.1 or WP_091854827.1 or WP_091855208.1 | -
Acyl-CoA dehydrogenase (hexadecanoyl-CoA) | FAD + Palmitoyl-CoA (n-C16:0CoA) <=> FADH2 + Trans-Hexadec-2-enoyl-CoA | cytosol | 1.3.99.3 | WP_091848913.1 or WP_091849132.1 or WP_091852155.1 or WP_091853078.1 or WP_091853107.1 or WP_091853287.1 or WP_091854672.1 or WP_091855277.1 | -
3-hydroxyacyl-CoA dehydratase (3-hydroxyhexadecanoyl-CoA) | (S)-3-Hydroxyhexadecanoyl-CoA <=> H2O + Trans-Hexadec-2-enoyl-CoA | cytosol | 4.2.1.74 | WP_091848254.1 or WP_091848852.1 or WP_091848886.1 or WP_091848960.1 or WP_091850990.1 or WP_091851529.1 or WP_091851536.1 or WP_091851548.1 or WP_091852182.1 or WP_091854827.1 or WP_091855208.1 | -
Acetyl-CoA C-acetyltransferase | 2 Acetyl-CoA <=> Acetoacetyl-CoA + CoA | cytosol | 2.3.1.9 | WP_091848887.1 or WP_091848952.1 or WP_091849386.1 or WP_091851102.1 or WP_091851565.1 or WP_091851929.1 | -
3-hydroxyacyl-CoA dehydrogenase (acetoacetyl-CoA) | Acetoacetyl-CoA + H+ + NADH <=> (S)-3-Hydroxybutanoyl-CoA + NAD+ | cytosol | 1.1.1.35 | WP_091848886.1 or WP_091848960.1 or WP_091852182.1 | -
3-hydroxyacyl-CoA dehydrogenase (acetoacetyl-CoA) | (S)-3-Hydroxybutanoyl-CoA + NAD+ => Acetoacetyl-CoA + H+ + NADH | cytosol | 1.1.1.35 | WP_091848254.1 or WP_091848886.1 or WP_091848915.1 or WP_091848953.1 or WP_091848960.1 or WP_091851589.1 or WP_091852182.1 | -
3-ketoacyl-CoA thiolase | Acetoacetyl-CoA + CoA => 2 Acetyl-CoA | cytosol | 2.3.1.9 | WP_091848253.1 or WP_091851837.1 or WP_091851929.1 | -
Acetyl-CoA C-acyltransferase (butanoyl-CoA) (r) | Acetyl-CoA + Butanoyl-CoA <=> 3-Oxohexanoyl-CoA + CoA | cytosol | 2.3.1.9 | WP_091848952.1 or WP_091849386.1 or WP_091851929.1 | -
3-hydroxyacyl-CoA dehydrogenase (3-oxohexanoyl-CoA) | 3-Oxohexanoyl-CoA + H+ + NADH <=> (S)-3-Hydroxyhexanoyl-CoA + NAD+ | cytosol | 1.1.1.35 | WP_091848886.1 or WP_091848960.1 or WP_091852182.1 | -
3-hydroxyacyl-CoA dehydrogenase (3-oxohexanoyl-CoA) | (S)-3-Hydroxyhexanoyl-CoA + NAD+ => 3-Oxohexanoyl-CoA + H+ + NADH | cytosol | 1.1.1.35 | WP_091848254.1 or WP_091848886.1 or WP_091848953.1 or WP_091848960.1 or WP_091851589.1 or WP_091852182.1 | -
Acetyl-CoA C-acyltransferase (hexanoyl-CoA) (r) | Acetyl-CoA + Hexanoyl-CoA (n-C6:0CoA) <=> 3-Oxooctanoyl-CoA + CoA | cytosol | 2.3.1.9 | WP_091848952.1 or WP_091849386.1 or WP_091851929.1 | -
3-hydroxyacyl-CoA dehydrogenase (3-oxooctanoyl-CoA) | 3-Oxooctanoyl-CoA + H+ + NADH <=> (S)-3-Hydroxyoctanoyl-CoA + NAD+ | cytosol | 1.1.1.35 | WP_091848886.1 or WP_091848960.1 or WP_091852182.1 | -
3-hydroxyacyl-CoA dehydrogenase (3-oxooctanoyl-CoA) | (S)-3-Hydroxyoctanoyl-CoA + NAD+ => 3-Oxooctanoyl-CoA + H+ + NADH | cytosol | 1.1.1.35 | WP_091848254.1 or WP_091848886.1 or WP_091848953.1 or WP_091848960.1 or WP_091851589.1 or WP_091852182.1 | -
Acetyl-CoA C-acyltransferase (octanoyl-CoA) (r) | Acetyl-CoA + Octanoyl-CoA (n-C8:0CoA) <=> 3-Oxodecanoyl-CoA + CoA | cytosol | 2.3.1.9 | WP_091848952.1 or WP_091849386.1 or WP_091851929.1 | -
3-hydroxyacyl-CoA dehydrogenase (3-oxodecanoyl-CoA) | 3-Oxodecanoyl-CoA + H+ + NADH <=> (S)-3-Hydroxydecanoyl-CoA + NAD+ | cytosol | 1.1.1.35 | WP_091848886.1 or WP_091848960.1 or WP_091852182.1 | -
3-hydroxyacyl-CoA dehydratase (3-hydroxydecanoyl-CoA) | (S)-3-Hydroxydecanoyl-CoA <=> Trans-Dec-2-enoyl-CoA + H2O | cytosol | 4.2.1.74 | WP_091848254.1 or WP_091848852.1 or WP_091848886.1 or WP_091848960.1 or WP_091850990.1 or WP_091851529.1 or WP_091851536.1 or WP_091851548.1 or WP_091852182.1 or WP_091854827.1 or WP_091855208.1 | -
Acyl-CoA dehydrogenase (decanoyl-CoA) | Decanoyl-CoA (n-C10:0CoA) + FAD <=> Trans-Dec-2-enoyl-CoA + FADH2 | cytosol | 1.3.99.3 | WP_091848913.1 or WP_091849132.1 or WP_091852155.1 or WP_091853078.1 or WP_091853107.1 or WP_091853287.1 or WP_091854672.1 or WP_091855277.1 | -
3-hydroxyacyl-CoA dehydrogenase (3-oxodecanoyl-CoA) | (S)-3-Hydroxydecanoyl-CoA + NAD+ => 3-Oxodecanoyl-CoA + H+ + NADH | cytosol | 1.1.1.35 | WP_091848254.1 or WP_091848886.1 or WP_091848953.1 or WP_091848960.1 or WP_091851589.1 or WP_091852182.1 | -
Acetyl-CoA C-acyltransferase (dodecanoyl-CoA) (r) | Acetyl-CoA + Dodecanoyl-CoA (n-C12:0CoA) <=> 3-Oxotetradecanoyl-CoA + CoA | cytosol | 2.3.1.9 | WP_091848952.1 or WP_091849386.1 or WP_091851929.1 | -
3-hydroxyacyl-CoA dehydrogenase (3-oxotetradecanoyl-CoA) | 3-Oxotetradecanoyl-CoA + H+ + NADH <=> (S)-3-Hydroxytetradecanoyl-CoA + NAD+ | cytosol | 1.1.1.35 | WP_091848886.1 or WP_091848960.1 or WP_091852182.1 | -
3-hydroxyacyl-CoA dehydrogenase (3-oxotetradecanoyl-CoA) | (S)-3-Hydroxytetradecanoyl-CoA + NAD+ => 3-Oxotetradecanoyl-CoA + H+ + NADH | cytosol | 1.1.1.35 | WP_091848254.1 or WP_091848886.1 or WP_091848953.1 or WP_091848960.1 or WP_091851589.1 or WP_091852182.1 | -
Acetyl-CoA C-acyltransferase (tetradecanoyl-CoA) (r) | Acetyl-CoA + Tetradecanoyl-CoA (n-C14:0CoA) <=> 3-Oxohexadecanoyl-CoA + CoA | cytosol | 2.3.1.9 | WP_091848952.1 or WP_091849386.1 or WP_091851929.1 | -
3-hydroxyacyl-CoA dehydrogenase (3-oxohexadecanoyl-CoA) | 3-Oxohexadecanoyl-CoA + H+ + NADH <=> (S)-3-Hydroxyhexadecanoyl-CoA + NAD+ | cytosol | 1.1.1.35 | WP_091848886.1 or WP_091848960.1 or WP_091852182.1 | -
3-hydroxyacyl-CoA dehydrogenase (3-oxohexadecanoyl-CoA) | (S)-3-Hydroxyhexadecanoyl-CoA + NAD+ => 3-Oxohexadecanoyl-CoA + H+ + NADH | cytosol | 1.1.1.35 | WP_091848254.1 or WP_091848886.1 or WP_091848953.1 or WP_091848960.1 or WP_091851589.1 or WP_091852182.1 | -
Acetyl-CoA acyltransferase (hexadecanoyl-CoA), (r) | 3-Oxooctadecanoyl-CoA + CoA <=> Acetyl-CoA + Palmitoyl-CoA (n-C16:0CoA) | cytosol | - | WP_091848952.1 or WP_091849386.1 or WP_091851929.1 | -
Acetyl-CoA carboxylase | Acetyl-CoA + ATP + Bicarbonate => ADP + H+ + Malonyl-CoA + Phosphate | cytosol | 6.4.1.2 | WP_091848437.1 and WP_091848765.1 and WP_091848766.1 and WP_091850338.1 | -
Malonyl-CoA-ACP transacylase | Acyl carrier protein + Malonyl-CoA <=> CoA + Malonyl-[acyl-carrier protein] | cytosol | 2.3.1.86 | WP_091848507.1 or (WP_091848505.1 and WP_091848507.1) | -
Beta-ketoacyl-ACP synthase | Acetyl-ACP + H+ + Malonyl-[acyl-carrier protein] => Acyl carrier protein + Acetoacetyl-ACP + CO2 | cytosol | 2.3.1.86 | WP_091849313.1 or WP_091850166.1 or WP_091850576.1 | -
Acetyl-CoA ACP transacylase | Acyl carrier protein + Acetyl-CoA <=> Acetyl-ACP + CoA | cytosol | 2.3.1.86 | WP_091849313.1 or WP_091850576.1 or WP_091853647.1 or (WP_091848505.1 and WP_091853647.1) | -
Beta-ketoacyl-ACP synthase (2) | Acetyl-CoA + H+ + Malonyl-[acyl-carrier protein] => Acetoacetyl-ACP + CO2 + CoA | cytosol | 2.3.1.180 | WP_091850576.1 or WP_091853647.1 | -
3-hydroxy-myristoyl-ACP synthesis | Dodecanoyl-ACP (n-C12:0ACP) + 2 H+ + Malonyl-[acyl-carrier protein] + NADPH => (R)-3-Hydroxytetradecanoyl-[acyl-carrier protein] + Acyl carrier protein + CO2 + NADP+ | cytosol | - | WP_091848506.1 and WP_091849313.1 | -
Malonyl-ACP decarboxylase | H+ + Malonyl-[acyl-carrier protein] => Acetyl-ACP + CO2 | cytosol | 4.1.1.87 | WP_091849313.1 or WP_091850166.1 or WP_091850576.1 | -
Acetyl-CoA C-acyltransferase (decanoyl-CoA) (r) | 3-Oxododecanoyl-CoA + CoA => Acetyl-CoA + Decanoyl-CoA (n-C10:0CoA) | cytosol | 2.3.1.9 | WP_091848952.1 or WP_091849386.1 or WP_091851929.1 | -
3-hydroxyacyl-CoA dehydrogenase (3-oxododecanoyl-CoA) | 3-Oxododecanoyl-CoA + H+ + NADH <=> (S)-3-Hydroxydodecanoyl-CoA + NAD+ | cytosol | 1.1.1.35 | WP_091848886.1 or WP_091848960.1 or WP_091852182.1 | -
3-hydroxyacyl-CoA dehydrogenase (3-oxododecanoyl-CoA) | (S)-3-Hydroxydodecanoyl-CoA + NAD+ => 3-Oxododecanoyl-CoA + H+ + NADH | cytosol | 1.1.1.35 | WP_091848254.1 or WP_091848886.1 or WP_091848953.1 or WP_091848960.1 or WP_091851589.1 or WP_091852182.1 | -
3-hydroxyacyl-CoA dehydrogenase (3-oxooctadecanoyl-CoA), peroxisomal | 3-Oxooctadecanoyl-CoA + H+ + NADH <=> (S)-3-Hydroxyoctadecanoyl-CoA + NAD+ | cytosol | 1.1.1.35 | WP_091848886.1 or WP_091848960.1 or WP_091852182.1 | -
3-hydroxyacyl-CoA dehydrogenase (3-oxooctadecanoyl-CoA) | (S)-3-Hydroxyoctadecanoyl-CoA + NAD+ => 3-Oxooctadecanoyl-CoA + H+ + NADH | cytosol | 1.1.1.35 | WP_091848886.1 or WP_091848960.1 or WP_091851589.1 or WP_091852182.1 | -